# DNA damage response > homologous recombination repair (HR) > Smc5-Smc6 complex > NSE1-NSE3-NSE4 subcomplex > component NSE3

Organism: Arabidopsis thaliana
Source: MapMan bin assignment (MapMan store resource 532)

Genes assigned to this bin (1):
- AT1G34770 (melanoma-associated antigen G1-like protein)

Identifier: 14.3.4.2.3
Parent bin: DNA damage response > homologous recombination repair (HR) > Smc5-Smc6 complex > NSE1-NSE3-NSE4 subcomplex
